Coenzyme metabolism > tetrapyrrol biosynthesis > protoporphyrin IX formation > coproporphyrinogen III oxidase activities
Malus domestica, MapMan bin assignment (PLAZA 5.0)

Identifier: 7.12.4.2
Parent bin: Coenzyme metabolism > tetrapyrrol biosynthesis > protoporphyrin IX formation
Child terms with annotated genes: Coenzyme metabolism > tetrapyrrol biosynthesis > protoporphyrin IX formation > coproporphyrinogen III oxidase activities > oxygen-dependent coproporphyrinogen III oxidase (HemF) (2); Coenzyme metabolism > tetrapyrrol biosynthesis > protoporphyrin IX formation > coproporphyrinogen III oxidase activities > oxygen-independent coproporphyrinogen III oxidase (HemN) (1)

Coenzyme metabolism > tetrapyrrol biosynthesis > protoporphyrin IX formation > coproporphyrinogen III oxidase activities > oxygen-dependent coproporphyrinogen III oxidase (HemF) (2):
MD09G1144600, MD17G1131200

Coenzyme metabolism > tetrapyrrol biosynthesis > protoporphyrin IX formation > coproporphyrinogen III oxidase activities > oxygen-independent coproporphyrinogen III oxidase (HemN) (1):
MD14G1163800
